4-aminobutanoate degradation in Elysia chlorotica

Class: Amino-acid degradation. Proteins placed by automatic annotation (unreviewed entries).

Member: succinate-semialdehyde dehydrogenase (NAD(+)) (EC 1.2.1.24); succinate-semialdehyde dehydrogenase [NAD(P)(+)] (EC 1.2.1.16). Genes: EGW08_013285 (A0A3S1BZI6)
  succinate semialdehyde + NAD(+) + H2O = succinate + NADH + 2 H(+) [RHEA:13217]
